Organism: Rattus norvegicus (translated from human by orthology)
Evidence: text mining, prediction, high-throughput screens or automatic expansion of pathway diagrams; not curated as such by hand

Text-mined or predicted regulation:
Transcription factors without a cited paper, each regulates transcription of [this gene product]: A0A8I5ZMQ8 [HOCOMOCO, JASPAR, PAZAR, DoRothEA confidence C]; Foxa1, Hnf4a [PAZAR, DoRothEA confidence D]; Snapc4 [ReMap, DoRothEA confidence D]; Tfap2a [RegNetwork, TRED, DoRothEA confidence D]

Target: A6KFL5
Identifier: A6KFL5